CTP biosynthesis via salvage pathway in Zobellella denitrificans

Class: Pyrimidine metabolism. Proteins placed by automatic annotation (unreviewed entries).

Sub-pathway: CTP from cytidine
Step 1 of 3: uridine/cytidine kinase (EC 2.7.1.48). Genes: udk (AN401_08850, A0A231MYH1)
  cytidine + ATP = CMP + ADP + H(+) [RHEA:24674]
  uridine + ATP = UMP + ADP + H(+) [RHEA:16825]
